N-acetylneuraminate degradation in Stackebrandtia endophytica

Class: Amino-sugar metabolism. Proteins placed by automatic annotation (unreviewed entries).

Sub-pathway: D-fructose 6-phosphate from N-acetylneuraminate
Step 3 of 5: N-acylglucosamine-6-phosphate 2-epimerase (EC 5.1.3.9). Genes: nanE (FB566_4948, A0A543B3D1)
  an N-acyl-D-glucosamine 6-phosphate = an N-acyl-D-mannosamine 6-phosphate [RHEA:23932]
